# Protein translocation > endoplasmic reticulum > GET post-translational insertion system > GET4-GET5 scaffold subcomplex > GET3-recruitment component GET4

Organism: Triticum dicoccoides
Source: MapMan bin assignment (PLAZA 5.0)

Genes assigned to this bin (2):
- TRIDC3AG012030
- TRIDC3BG016180

Identifier: 23.3.2.3.1
Parent bin: Protein translocation > endoplasmic reticulum > GET post-translational insertion system > GET4-GET5 scaffold subcomplex
